Organism: Vibrio palustris. Proteins placed by automatic annotation (unreviewed entries).

Sub-pathway: sn-glycerol 3-phosphate from glycerol
Step 1 of 1: glycerol kinase (EC 2.7.1.30). Genes: glpK (VPAL9027_01359, A0A1R4B3B4)
  glycerol + ATP = sn-glycerol 3-phosphate + ADP + H(+) [RHEA:21644]

Pathway: glycerol degradation via glycerol kinase pathway (polyol metabolism) in Vibrio palustris.
